# McCune Albright syndrome

Organism: Mus musculus
Source: Rat Genome Database disease ontology annotations
Evidence codes: ISO sequence orthology

A syndrome that is characterized by polyostotic fibrous dysplasia, precocious puberty, and café-au-lait spots and has material basis in spontaneous post zygotic missense mutation at ARG201 or Gln227 of the GNAS gene during embryogenesis.

Genes annotated directly (2):
- Gnas (GNAS complex locus): ISO from OMIM; ISO from ClinVar PMID:10980525; ISO from CTD PMID:1594625
- Igfbp3 (insulin-like growth factor binding protein 3): treatment, ISO PMID:16720661

Identifier: DOID:1858
Synonyms: Albright's disease; Albright's disease of bone; Albright's syndrome; Albright's syndrome with precocious puberty; Albright-Mccune-Sternberg syndrome; Albright-Sternberg syndrome
Parent terms: is a autosomal genetic disease; is a syndrome; is a Fibrous Dysplasia of Bone
